A KEGG organism pathway
Organism: Kitasatospora setae (Prokaryotes > Bacteria > Actinomycetota > Kitasatospora)
Genes are placed on KEGG's reference pathway by orthology. The organism may not use every step.

[Reaction sequence 1]
Step 1: 5-Phospho-alpha-D-ribose 1-diphosphate <=> 1-(5-Phospho-D-ribosyl)-ATP. 1-(5-Phospho-D-ribosyl)-ATP + Diphosphate <=> ATP + 5-Phospho-alpha-D-ribose 1-diphosphate (R01071, EC 2.4.2.17). Catalysed by ATP phosphoribosyltransferase: hisG (KSE_11570).
Step 2: 1-(5-Phospho-D-ribosyl)-ATP => Phosphoribosyl-AMP. 1-(5-Phospho-D-ribosyl)-ATP + H2O <=> Phosphoribosyl-AMP + Diphosphate (R04035, EC 3.6.1.31). Catalysed by phosphoribosyl-ATP pyrophosphohydrolase: hisE (KSE_11580).
Step 3: Phosphoribosyl-AMP => 5-(5-Phospho-D-ribosylaminoformimino)-1-(5-phosphoribosyl)-imidazole-4-carboxamide. Phosphoribosyl-AMP + H2O <=> 5-(5-Phospho-D-ribosylaminoformimino)-1-(5-phosphoribosyl)-imidazole-4-carboxamide (R04037, EC 3.5.4.19). Catalysed by phosphoribosyl-AMP cyclohydrolase: hisI (KSE_20560).
Step 4: 5-(5-Phospho-D-ribosylaminoformimino)-1-(5-phosphoribosyl)-imidazole-4-carboxamide <=> N-(5'-Phospho-D-1'-ribulosylformimino)-5-amino-1-(5''-phospho-D-ribosyl)-4-imidazolecarboxamide (R04640, EC 5.3.1.16). Catalysed by phosphoribosyl isomerase A: hisA_trpF (KSE_20650).
Step 5: N-(5'-Phospho-D-1'-ribulosylformimino)-5-amino-1-(5''-phospho-D-ribosyl)-4-imidazolecarboxamide => D-erythro-1-(Imidazol-4-yl)glycerol 3-phosphate. N-(5'-Phospho-D-1'-ribulosylformimino)-5-amino-1-(5''-phospho-D-ribosyl)-4-imidazolecarboxamide + L-Glutamine <=> D-erythro-1-(Imidazol-4-yl)glycerol 3-phosphate + 1-(5'-Phosphoribosyl)-5-amino-4-imidazolecarboxamide + L-Glutamate (R04558, EC 4.3.2.10). Catalysed by imidazole glycerol-phosphate synthase subunit HisF: hisF (KSE_20630); imidazole glycerol-phosphate synthase subunit HisH: hisH (KSE_20660).
Step 6: D-erythro-1-(Imidazol-4-yl)glycerol 3-phosphate => 3-(Imidazol-4-yl)-2-oxopropyl phosphate. D-erythro-1-(Imidazol-4-yl)glycerol 3-phosphate <=> 3-(Imidazol-4-yl)-2-oxopropyl phosphate + H2O (R03457, EC 4.2.1.19). Catalysed by imidazoleglycerol-phosphate dehydratase: hisB (KSE_20680).
Step 7: 3-(Imidazol-4-yl)-2-oxopropyl phosphate <=> L-Histidinol phosphate. L-Histidinol phosphate + 2-Oxoglutarate <=> 3-(Imidazol-4-yl)-2-oxopropyl phosphate + L-Glutamate (R03243, EC 2.6.1.9). Catalysed by histidinol-phosphate aminotransferase: hisC (KSE_20690), pat (KSE_40050), cobC (KSE_56240).
Step 8: L-Histidinol phosphate => L-Histidinol. L-Histidinol phosphate + H2O <=> L-Histidinol + Orthophosphate (R03013, EC 3.1.3.15). Catalysed by histidinol-phosphatase: KSE_20920, KSE_49130.
Step 9: L-Histidinol => L-Histidinal. L-Histidinol + NAD+ <=> L-Histidinal + NADH + H+ (R03012, EC 1.1.1.23). Catalysed by histidinol dehydrogenase: hisD (KSE_20700).
Step 10: L-Histidinal => L-Histidine. L-Histidinal + H2O + NAD+ <=> L-Histidine + NADH + H+ (R01163, EC 1.1.1.23). Catalysed by histidinol dehydrogenase: hisD.

[Reaction sequence 2 (genes listed for only part of it)]
Step 1: L-Histidine => Urocanate. L-Histidine <=> Urocanate + Ammonia (R01168, EC 4.3.1.3). Catalysed by histidine ammonia-lyase: hutH (KSE_29730).
Step 2: Urocanate => 4-Imidazolone-5-propanoate. 4-Imidazolone-5-propanoate <=> Urocanate + H2O (R02914, EC 4.2.1.49). Catalysed by urocanate hydratase: hutU (KSE_29700).
Step 3: 4-Imidazolone-5-propanoate => N-Formimino-L-glutamate. 4-Imidazolone-5-propanoate + H2O <=> N-Formimino-L-glutamate (R02288, EC 3.5.2.7). Catalysed by imidazolonepropionase: hutI (KSE_29670).
Step 4: N-Formimino-L-glutamate => N-Formyl-L-glutamate. Reaction R02286. No gene is listed for this step.
Step 5: N-Formyl-L-glutamate => L-Glutamate. Reaction R00525. No gene is listed for this step.

[Reaction sequence 3 (genes listed for only part of it)]
Step 1: L-Glutamate + L-Cysteine => gamma-L-Glutamyl-L-cysteine. ATP + L-Glutamate + L-Cysteine <=> ADP + Orthophosphate + gamma-L-Glutamyl-L-cysteine (R00894, EC 6.3.2.2). Catalysed by glutamate---cysteine ligase: gshA (KSE_64570).
Step 2: New starting compound: L-Histidine => Hercynine. L-Histidine + 3 S-Adenosyl-L-methionine + H+ <=> Hercynine + 3 S-Adenosyl-L-homocysteine (R01169, EC 2.1.1.44). Catalysed by L-histidine Nalpha-methyltransferase: KSE_64540.
Step 3: gamma-L-Glutamyl-L-cysteine + Hercynine => gamma-L-Glutamyl-S-(hercyn-2-yl)-L-cysteine S-oxide. Hercynine + gamma-L-Glutamyl-L-cysteine + Oxygen <=> gamma-L-Glutamyl-S-(hercyn-2-yl)-L-cysteine S-oxide + H2O (R11013, EC 1.14.99.50). Catalysed by gamma-glutamyl hercynylcysteine S-oxide synthase: KSE_64560.
Step 4: gamma-L-Glutamyl-S-(hercyn-2-yl)-L-cysteine S-oxide => S-(Hercyn-2-yl)-L-cysteine S-oxide. gamma-L-Glutamyl-S-(hercyn-2-yl)-L-cysteine S-oxide + H2O <=> S-(Hercyn-2-yl)-L-cysteine S-oxide + L-Glutamate (R11021, EC 3.5.1.118). Catalysed by gamma-glutamyl hercynylcysteine S-oxide hydrolase: KSE_64550.
Step 5: S-(Hercyn-2-yl)-L-cysteine S-oxide => Ergothioneine. Reaction R11023. No gene is listed for this step.

[Further reactions]
- Imidazole-4-acetaldehyde => Imidazole-4-acetate. Imidazole-4-acetaldehyde + NAD+ + H2O <=> Imidazole-4-acetate + NADH + H+ (R04065, EC 1.2.1.3). Catalysed by aldehyde dehydrogenase (NAD+): KSE_20400, KSE_30090.
- L-Histidine => Histamine. L-Histidine <=> Histamine + CO2 (R01167, EC 4.1.1.22). Catalysed by histidine decarboxylase: vlmD (KSE_09080).
- N-Methylhistamine => Methylimidazole acetaldehyde. N-Methylhistamine + H2O + Oxygen <=> Methylimidazole acetaldehyde + Ammonia + Hydrogen peroxide (R04674, EC 1.4.3.4). Catalysed by monoamine oxidase: KSE_60570, gox (KSE_65730).

Name of this pathway: Histidine metabolism - Kitasatospora setae
KEGG pathway ksk00340
Class: Metabolism > Amino acid metabolism

[Modules complete in this genome]
- Histidine biosynthesis, PRPP => histidine (M00026)
